# Protein homeostasis > ubiquitin-proteasome system > ubiquitin-fold protein deconjugation > RUB deconjugation > COP9 signalosome complex > component CSN7

Organism: Vanilla planifolia
Source: MapMan bin assignment (PLAZA 5.0)

Genes assigned to this bin (1):
- HPP92_001540

Identifier: 19.2.3.3.1.7
Parent bin: Protein homeostasis > ubiquitin-proteasome system > ubiquitin-fold protein deconjugation > RUB deconjugation > COP9 signalosome complex
